Ribosome 30S subunit in Candidatus Reidiella endopervernicosa

Genome GCF_013343005.1 (Gammaproteobacteria); 21 of 21 orthologous groups present.

- RpsA, Ribosomal protein S1 (COG0539): HUE57_RS10475 (WP_078484031.1, 556 aa)
- RpsB, Ribosomal protein S2 (COG0052): HUE57_RS12980 (WP_078482941.1, 262 aa)
- RpsC, Ribosomal protein S3 (COG0092): HUE57_RS07170 (WP_078483957.1, 228 aa)
- RpsD, Ribosomal protein S4 or related protein (COG0522): HUE57_RS07260 (WP_078483974.1, 208 aa)
- RpsE, Ribosomal protein S5 (COG0098): HUE57_RS07225 (WP_078483968.1, 168 aa)
- RpsF, Ribosomal protein S6 (COG0360): HUE57_RS08180 (WP_078482996.1, 135 aa)
- RpsG, Ribosomal protein S7 (COG0049): HUE57_RS07120 (WP_078484660.1, 156 aa)
- RpsH, Ribosomal protein S8 (COG0096): HUE57_RS07210 (WP_078483965.1, 131 aa)
- RpsI, Ribosomal protein S9 (COG0103): HUE57_RS05920 (WP_078484202.1, 130 aa)
- RpsJ, Ribosomal protein S10 (COG0051): HUE57_RS07135 (WP_078483987.1, 103 aa)
- RpsK, Ribosomal protein S11 (COG0100): HUE57_RS07255 (WP_078483973.1, 130 aa)
- RpsL, Ribosomal protein S12 (COG0048): HUE57_RS07115 (WP_078484659.1, 124 aa)
- RpsM, Ribosomal protein S13 (COG0099): HUE57_RS07250 (WP_078483972.1, 118 aa)
- RpsN, Ribosomal protein S14 (COG0199): HUE57_RS07205 (WP_078483964.1, 101 aa)
- RpsO, Ribosomal protein S15P/S13E (COG0184): HUE57_RS09580 (WP_078482504.1, 89 aa)
- RpsP, Ribosomal protein S16 (COG0228): HUE57_RS08245 (WP_078483009.1, 83 aa)
- RpsQ, Ribosomal protein S17 (COG0186): HUE57_RS07185 (WP_078483960.1, 88 aa)
- RpsR, Ribosomal protein S18 (COG0238): HUE57_RS08190 (WP_078482998.1, 76 aa)
- RpsS, Ribosomal protein S19 (COG0185): HUE57_RS07160 (WP_078483955.1, 90 aa)
- RpsT, Ribosomal protein S20 (COG0268): HUE57_RS16625 (WP_078482854.1, 86 aa)
- RpsU, Ribosomal protein S21 (COG0828): HUE57_RS00760 (WP_078484042.1, 72 aa)
